Organism: Oryza sativa Kitaake
Source: MapMan bin assignment (PLAZA 5.0)

Genes assigned to this bin (3):
- OsKitaake01g012300
- OsKitaake06g294500
- OsKitaake10g082500

MapMan bin: RNA biosynthesis > RNA polymerase II-dependent transcription > transcription co-activation > SAGA complex > SPT recruitment module > component SPT20/ADA5
Identifier: 15.3.4.3.3.3
Parent bin: RNA biosynthesis > RNA polymerase II-dependent transcription > transcription co-activation > SAGA complex > SPT recruitment module
